Organism: Planococcus antarcticus DSM 14505, genome GCF_001687565.2 (Bacilli); 1 of 6 orthologous groups of one pathway present.

- ChiX, Type X secretion system peptidoglycan hydrolase component ChiX (COG6078): BBH88_RS02340 (WP_040852399.1, 184 aa)
Not found in this genome: ChiW (COG6077), ChiY (COG6079), ChiZ (COG6080), LydA (COG6081), ZliS (COG3926)

Pathway or system: Type X secretion system.
